ADP-L-glycero-beta-D-manno-heptose biosynthesis in Aeromonas diversa CDC 2478-85

Class: Nucleotide-sugar biosynthesis. Proteins placed by automatic annotation (unreviewed entries).

Sub-pathway: ADP-L-glycero-beta-D-manno-heptose from D-glycero-beta-D-manno-heptose 7-phosphate
Step 3 of 4: D-glycero-beta-D-manno-heptose 1-phosphate adenylyltransferase (EC 2.7.7.70); D-glycero-beta-D-manno-heptose-7-phosphate kinase (EC 2.7.1.167). Genes: hldE (G114_04453, N9U4B1)
  D-glycero-beta-D-manno-heptose 1-phosphate + ATP + H(+) = ADP-D-glycero-beta-D-manno-heptose + diphosphate [RHEA:27465]
  D-glycero-beta-D-manno-heptose 7-phosphate + ATP = D-glycero-beta-D-manno-heptose 1,7-bisphosphate + ADP + H(+) [RHEA:27473]
Step 4 of 4: ADP-glyceromanno-heptose 6-epimerase (EC 5.1.3.20). Genes: hldD (G114_11405, N9VKD3)
  ADP-D-glycero-beta-D-manno-heptose = ADP-L-glycero-beta-D-manno-heptose [RHEA:17577]
